Brevibacillus composti FJAT-54423

Carbohydrate-active enzymes of this genome, by CAZy family (locus or protein name [GenBank protein]).
Taxonomy ID: 2796470
Lineage: cellular organisms; Bacteria; Bacillati; Bacillota; Bacilli; Caryophanales; Paenibacillaceae; Brevibacillus
Glycoside Hydrolases (GH) in 13 proteins; GlycosylTransferases (GT) in 36 proteins; Carbohydrate Esterases (CE) in 7 proteins; Carbohydrate-Binding Modules (CBM) in 8 proteins

GH3 (2): JD108_05690 [QQE75410.1]; JD108_02060 [QQE74793.1]
GH18 (3): JD108_06335 [QQE75522.1]; JD108_18170 [QQE73771.1]; JD108_11510 [QQE72604.1]
GH23 (2): JD108_12455 [QQE72765.1]; JD108_16715 [QQE73517.1]
GH73 (2): JD108_08205 [QQE75833.1]; JD108_07620 [QQE75737.1]
GH84 (1): JD108_15665 [QQE73329.1]
GH126 (1): JD108_17875 [QQE73733.1]
GH171+CE4 (1): JD108_14020 [QQE73047.1]
GT2 (7): JD108_14095 [QQE73059.1]; JD108_17860 [QQE73730.1]; JD108_13040 [QQE72867.1]; JD108_11900 [QQE72670.1]; JD108_11895 [QQE72669.1]; JD108_11125 [QQE76579.1]; JD108_11400 [QQE76416.1]
GT4 (14): JD108_13105 [QQE72878.1]; JD108_16135 [QQE73416.1]; JD108_11865 [QQE72663.1]; JD108_13100 [QQE72877.1]; JD108_11605 [QQE72620.1]; JD108_12250 (BshA) [QQE72727.1]; JD108_11590 [QQE72618.1]; JD108_06285 [QQE75513.1]; JD108_17120 [QQE73596.1]; JD108_11885 [QQE72667.1]; JD108_13095 [QQE72876.1]; JD108_18590 [QQE73846.1]; JD108_11135 [QQE76368.1]; JD108_11115 [QQE76365.1]
GT26 (1): JD108_20560 [QQE74190.1]
GT28 (3): JD108_08540 (MurG) [QQE75897.1]; JD108_01150 [QQE74638.1]; JD108_06915 (fragment) [QQE76520.1]
GT51 (4): JD108_20965 [QQE74269.1]; JD108_06155 [QQE75489.1]; JD108_06555 [QQE75561.1]; JD108_11480 [QQE76586.1]
GT119 (3): JD108_13465 (FtsW) [QQE72943.1]; JD108_08535 (SpovE) [QQE75896.1]; JD108_15450 (RodA) [QQE73292.1]
GT121 (2): JD108_16110 [QQE73411.1]; JD108_06275 [QQE75511.1]
GTnc (2): JD108_20070 (PseG) [QQE74104.1]; JD108_16130 [QQE73415.1]
CE4 (4): JD108_10100 [QQE76179.1]; JD108_01560 (PdaB) [QQE74717.1]; JD108_04325 [QQE76489.1]; JD108_00170 (PdaA) [QQE76429.1]
CE9 (1): JD108_05695 (NagA) [QQE75411.1]
CE14 (1): JD108_12255 (Bshb1) [QQE72728.1]
CBM50 (5): JD108_13765 [QQE73000.1]; JD108_21940 [QQE74430.1]; JD108_10485 [QQE76249.1]; JD108_15370 (SafA) [QQE73277.1]; JD108_10205 [QQE76196.1]
CBM50+CBM50 (1): JD108_20840 [QQE74245.1]
CBM50+CBM50+CBM50+CBM50 (1): JD108_06780 [QQE75603.1]
CBM50+CBM50+GH18 (1): JD108_12140 [QQE72706.1]